A KEGG organism pathway
Organism: Piliocolobus tephrosceles (Ugandan red Colobus) (Eukaryotes > Animals > Mammals > Primates)
Projected from a reference pathway through KEGG orthologs, so not all of it need apply to this organism.

## Genes
  EIF2S1 (111519917): eukaryotic translation initiation factor 2 subunit 1 [K03237]
  EIF2S2 (111548157): translation initiation factor 2 subunit 2 [K03238]
  EIF2B1 (111538574): translation initiation factor eIF-2B subunit alpha [K03239]
  EIF2B5 (111523168): translation initiation factor eIF-2B subunit epsilon [K03240]
  EIF2B3 (111548750): translation initiation factor eIF-2B subunit gamma [K03241]
  EIF2S3 (111536272): translation initiation factor 2 subunit 3 [K03242]
  111547449: translation initiation factor 2 subunit 3 [K03242]
  EIF2B4 (111554433): translation initiation factor eIF-2B subunit delta [K03680]
  EIF2B2 (111520987): translation initiation factor eIF-2B subunit beta [K03754]
  HSPA9 (111528613): stress-70 protein, mitochondrial [K04043]
  HSPD1 (111546649): 60 kDa heat shock protein, mitochondrial [K04077; EC 5.6.1.7]
  HSP90AA1 (111538310): heat shock protein HSP 90-alpha [K04079]
  HSP90AB1 (111543094): heat shock protein HSP 90-beta [K04079]
  111549509: LOW QUALITY PROTEIN: heat shock protein HSP 90-alpha-like [K04079]
  111548140: cyclic AMP-dependent transcription factor ATF-4 [K04374]
  ATF4 (111548991): cyclic AMP-dependent transcription factor ATF-4 [K04374]
  DDIT3 (111541810): DNA damage-inducible transcript 3 protein isoform X1 [K04452]
  TNFRSF10B (111545697): tumor necrosis factor receptor superfamily member 10B isoform X1 [K04722]
  TNFRSF10A (111545701): tumor necrosis factor receptor superfamily member 10A [K04722]
  PPP1CA (111522255): serine/threonine-protein phosphatase PP1-alpha catalytic subunit [K06269; EC 3.1.3.16]
  PPP1CC (111536803): serine/threonine-protein phosphatase PP1-gamma catalytic subunit [K06269; EC 3.1.3.16]
  PPP1CB (111546019): serine/threonine-protein phosphatase PP1-beta catalytic subunit [K06269; EC 3.1.3.16]
  MTOR (111526309): serine/threonine-protein kinase mTOR isoform X1 [K07203; EC 2.7.11.1]
  RPTOR (111542542): regulatory-associated protein of mTOR isoform X1 [K07204]
  CHAC2 (111524887): glutathione-specific gamma-glutamylcyclotransferase 2 isoform X1 [K07232; EC 4.3.2.7]
  CHAC1 (111531150): glutathione-specific gamma-glutamylcyclotransferase 1 [K07232; EC 4.3.2.7]
  MLST8 (111524124): target of rapamycin complex subunit LST8 [K08266]
  DDIT4 (111537873): DNA damage-inducible transcript 4 protein [K08270]
  GABARAP (111521290): GABA(A) receptor-associated protein [K08341]
  GABARAPL1 (111528485): GABA(A) receptor-associated protein [K08341]
  111528653: GABA(A) receptor-associated protein [K08341]
  111550541: GABA(A) receptor-associated protein [K08341]
  GABARAPL2 (111552513): GABA(A) receptor-associated protein [K08341]
  LONP1 (111522002): lon protease homolog, mitochondrial [K08675; EC 3.4.21.53]
  EIF2AK3 (111528197): eukaryotic translation initiation factor 2-alpha kinase 3 isoform X1 [K08860; EC 2.7.11.1]
  ATF3 (111537144): cyclic AMP-dependent transcription factor ATF-3 [K09032]
  ATF5 (111520179): cyclic AMP-dependent transcription factor ATF-5 [K09044]
  HSPA5 (111545930): endoplasmic reticulum chaperone BiP [K09490; EC 5.6.1.10]
  PMAIP1 (111546851): phorbol-12-myristate-13-acetate-induced protein 1 [K10131]
  111520160: Bcl-2-binding component 3 [K10132]
  TELO2 (111524166): telomere length regulation protein TEL2 homolog isoform X1 [K11137]
  PPP1R15A (111520035): protein phosphatase 1 regulatory subunit 15A [K14019]
  AKT1S1 (111519922): proline-rich AKT1 substrate 1 [K16184]
  EIF2AK1 (111530515): eukaryotic translation initiation factor 2-alpha kinase 1 isoform X1 [K16194; EC 2.7.11.1]
  EIF2AK2 (111545386): interferon-induced, double-stranded RNA-activated protein kinase isoform X1 [K16195; EC 2.7.11.1]
  EIF2AK4 (111524249): eIF-2-alpha kinase GCN2 isoform X1 [K16196; EC 2.7.11.1]
  PPP1R15B (111522779): protein phosphatase 1 regulatory subunit 15B [K17558]
  TRIB3 (111548115): tribbles homolog 3 isoform X1 [K19518]
  GRB10 (111555716): growth factor receptor-bound protein 10 [K20064]
  DEPTOR (111550943): DEP domain-containing mTOR-interacting protein [K20402]
  TTI1 (111553224): TELO2-interacting protein 1 homolog [K20403]
  FGF21 (111519986): fibroblast growth factor 21 [K22429]
  111523568: coiled-coil-helix-coiled-coil-helix domain-containing protein 2 [K22758]
  CHCHD2 (111534627): coiled-coil-helix-coiled-coil-helix domain-containing protein 2 [K22758]
  111554960: uncharacterized protein LOC111554960 [K22758]
  CHCHD10 (111522027): coiled-coil-helix-coiled-coil-helix domain-containing protein 10, mitochondrial isoform X1 [K22759]
  OMA1 (111523184): metalloendopeptidase OMA1, mitochondrial isoform X1 [K23010; EC 3.4.24.-]

The pathway described above: Integrated stress response (ISR) signaling pathway - Piliocolobus tephrosceles (Ugandan red Colobus)
KEGG pathway pteh04156
Class: Cellular Processes > Cell growth and death
